Organism: Hymenobacter fodinae. Proteins placed by automatic annotation (unreviewed entries).

Sub-pathway: pyridoxal 5'-phosphate from pyridoxine 5'-phosphate
Step 1 of 1: pyridoxal 5'-phosphate synthase (EC 1.4.3.5). Genes: pdxH (EU556_21425, A0A4Z0P0R2)
  pyridoxine 5'-phosphate + O2 = pyridoxal 5'-phosphate + H2O2 [RHEA:15149]
  pyridoxamine 5'-phosphate + O2 + H2O = pyridoxal 5'-phosphate + H2O2 + NH4(+) [RHEA:15817]

Pathway: pyridoxal 5'-phosphate salvage (cofactor metabolism) in Hymenobacter fodinae.
